Organism: Zostera marina
Source: MapMan bin assignment (PLAZA 5.0)

Genes assigned to this bin (1):
- Zosma03g29330

MapMan bin: Protein biosynthesis > ribosome biogenesis > rRNA biosynthesis > post-transcriptional rRNA modification > methylation > C/D small nucleolar ribonucleoprotein (snoRNP) rRNA methylation complex > component Snu13
Identifier: 17.1.1.2.1.5.4
Parent bin: Protein biosynthesis > ribosome biogenesis > rRNA biosynthesis > post-transcriptional rRNA modification > methylation > C/D small nucleolar ribonucleoprotein (snoRNP) rRNA methylation complex
